Menaquinone biosynthesis in Novosphingobium subterraneum

Class: Quinol/quinone metabolism. Proteins placed by automatic annotation (unreviewed entries).

Sub-pathway: menaquinol from 1,4-dihydroxy-2-naphthoate
Step 2 of 2: demethylmenaquinone methyltransferase (EC 2.1.1.163); 2-methoxy-6-polyprenyl-1,4-benzoquinol methylase (EC 2.1.1.201). Genes: ubiE (NJ75_04632, A0A0B8ZWW4)
  a 2-demethylmenaquinol + S-adenosyl-L-methionine = a menaquinol + S-adenosyl-L-homocysteine + H(+) [RHEA:42640]
  a 2-methoxy-6-(all-trans-polyprenyl)benzene-1,4-diol + S-adenosyl-L-methionine = a 5-methoxy-2-methyl-3-(all-trans-polyprenyl)benzene-1,4-diol + S-adenosyl-L-homocysteine + H(+) [RHEA:28286]
